# Phytohormone action > jasmonic acid > conjugation and degradation > jasmonoyl-amino acid hydroxylase

Organism: Triticum dicoccoides
Source: MapMan bin assignment (PLAZA 5.0)

Genes assigned to this bin (2):
- LOC119349182 (cytochrome P450 94B3-like)
- TRIDC1AG051870

Identifier: 11.7.3.4
Parent bin: Phytohormone action > jasmonic acid > conjugation and degradation
